MapMan bin: Protein modification > glycosylation > N-linked glycosylation > paucimannosidic N-glycan formation > beta-N-acetylhexosaminidase (HEXO)
Species: Arabidopsis thaliana
Database: MapMan bin assignment (MapMan store resource 532)
Identifier: 18.1.1.7.1
Parent bin: Protein modification > glycosylation > N-linked glycosylation > paucimannosidic N-glycan formation

Genes assigned to this bin (3):
- HEXO1 (beta-hexosaminidase 1)
- HEXO2 (beta-hexosaminidase 2)
- HEXO3 (beta-hexosaminidase 3)
